Glutathione metabolism - Thermaerobacillus caldiproteolyticus
KEGG pathway acai00480
Organism: Thermaerobacillus caldiproteolyticus (Prokaryotes > Bacteria > Bacilli > Thermaerobacillus)
Derived from the reference map by orthology, which does not show that the pathway is active here.
Class: Metabolism > Metabolism of other amino acids

## Reactions
  5-Oxoproline => L-Glutamate. ATP + 5-Oxoproline + 2 H2O <=> ADP + Orthophosphate + L-Glutamate (R00251, EC 3.5.2.9). Catalysed by 5-oxoprolinase (ATP-hydrolysing) subunit A: ISX45_07665.
  Glutathione => Glutathione disulfide. Hydrogen peroxide + 2 Glutathione <=> Glutathione disulfide + 2 H2O (R00274, EC 1.11.1.9). Catalysed by glutathione peroxidase: ISX45_00300, ISX45_05715.
  Glutathione => Cys-Gly + L-Glutamate. Glutathione + H2O <=> Cys-Gly + L-Glutamate (R00494, EC 3.4.19.13). Catalysed by gamma-glutamyltranspeptidase / glutathione hydrolase: ISX45_14795.
  Cys-Gly => Glycine + L-Cysteine. Cys-Gly + H2O <=> L-Cysteine + Glycine (R00899, EC 3.4.11.1). Catalysed by leucyl aminopeptidase: ISX45_13135.
  Glutathione + L-Amino acid => (5-L-Glutamyl)-L-amino acid + Cys-Gly. Glutathione + L-Amino acid <=> Cys-Gly + (5-L-Glutamyl)-L-amino acid (R01262, EC 2.3.2.2). Catalysed by gamma-glutamyltranspeptidase / glutathione hydrolase: ISX45_14795.
  R-S-Glutathione => R-S-Cysteinylglycine + L-Glutamate. R-S-Glutathione + H2O <=> R-S-Cysteinylglycine + L-Glutamate (R03916, EC 2.3.2.2). Catalysed by gamma-glutamyltranspeptidase / glutathione hydrolase: ISX45_14795.
  R-S-Cysteinylglycine => S-Substituted L-cysteine + Glycine. R-S-Cysteinylglycine + H2O <=> S-Substituted L-cysteine + Glycine (R04951, EC 3.4.11.1). Catalysed by leucyl aminopeptidase: ISX45_13135.
  NADP+ => NADPH. Isocitrate + NADP+ <=> 2-Oxoglutarate + CO2 + NADPH + H+ (R00267, EC 1.1.1.42). Catalysed by isocitrate dehydrogenase: icd (ISX45_11960).
  NADP+ => NADPH. 6-Phospho-D-gluconate + NADP+ <=> D-Ribulose 5-phosphate + CO2 + NADPH + H+ (R01528, EC 1.1.1.44). Catalysed by 6-phosphogluconate dehydrogenase: gnd (ISX45_01230), gndA (ISX45_09745).
  NADP+ => NADPH. beta-D-Glucose 6-phosphate + NADP+ <=> D-Glucono-1,5-lactone 6-phosphate + NADPH + H+ (R02736, EC 1.1.1.363, 1.1.1.49). Catalysed by glucose-6-phosphate 1-dehydrogenase: ISX45_01235, ISX45_09735.
  Putrescine => Spermidine. S-Adenosylmethioninamine + Putrescine <=> 5'-Methylthioadenosine + Spermidine (R01920, EC 2.5.1.16). Catalysed by spermidine synthase: speE (ISX45_06115), speE (ISX45_15130).
  Cadaverine => Aminopropylcadaverine. S-Adenosylmethioninamine + Cadaverine <=> 5'-Methylthioadenosine + Aminopropylcadaverine (R08359, EC 2.5.1.16). Catalysed by spermidine synthase: speE.
